CTP biosynthesis via de novo pathway in Tepidimonas alkaliphilus

Class: Pyrimidine metabolism. Proteins placed by automatic annotation (unreviewed entries).

Sub-pathway: UDP from UMP (UMPK route)
Step 1 of 1: UMP kinase (EC 2.7.4.22). Genes: pyrH (Talka_00833, A0A554WA79)
  UMP + ATP = UDP + ADP [RHEA:24400]

Sub-pathway: CTP from UDP
Step 2 of 2: CTP synthase (glutamine hydrolyzing) (EC 6.3.4.2). Genes: pyrG (Talka_00092, A0A554WCZ5)
  UTP + L-glutamine + ATP + H2O = CTP + L-glutamate + ADP + phosphate + 2 H(+) [RHEA:26426]
  L-glutamine + H2O = L-glutamate + NH4(+) [RHEA:15889]
  UTP + NH4(+) + ATP = CTP + ADP + phosphate + 2 H(+) [RHEA:16597]
